# Nucleotide excision repair - Ferroglobus placidus
KEGG pathway fpl03420
Organism: Ferroglobus placidus (Prokaryotes > Archaea > Methanobacteriota > Ferroglobus)
Projected from a reference pathway through KEGG orthologs, so not all of it need apply to this organism.
Class: Genetic Information Processing > Replication and repair

Nucleotide excision repair (NER) is a mechanism to recognize and repair bulky DNA damage caused by compounds, environmental carcinogens, and exposure to UV-light. In humans hereditary defects in the NER pathway are linked to at least three diseases: xeroderma pigmentosum (XP), Cockayne syndrome (CS), and trichothiodystrophy (TTD). The repair of damaged DNA involves at least 30 polypeptides within two different sub-pathways of NER known as transcription-coupled repair (TCR-NER) and global genome repair (GGR-NER). TCR refers to the expedited repair of lesions located in the actively transcribed strand of genes by RNA polymerase II (RNAP II). In GGR-NER the first step of damage recognition involves XPC-hHR23B complex together with XPE complex (in prokaryotes, uvrAB complex). The following steps of GGR-NER and TCR-NER are similar.

Genes:
- Ferp_0468: type III restriction protein res subunit [K10843; EC 5.6.2.4]
- Ferp_0097: ERCC4 domain protein [K10848; EC 3.1.-.-]
- Ferp_1165: Proliferating cell nuclear antigen, PCNA [K04802]
- Ferp_0025: DNA ligase I, ATP-dependent Dnl1 [K10747; EC 6.5.1.1, 6.5.1.6, 6.5.1.7]
